Organism: Acinetobacter johnsonii SH046
Category: Metabolite Pathway / Metabolic
Propagated by homology from SMP0002064

## Description
Allantoin can be degraded in anaerobic conditions. The first step involves allantoin being degraded by an allantoinase resulting in an allantoate. This compound in turn is metabolized by reacting with water and 2 hydrogen ions through an allantoate amidohydrolase resulting in the release of a carbon dioxide, ammonium and an S-ureidoglycine. The latter compund is further degrades through a S-ureidoglycine aminohydrolase resulting in the release of an ammonium and an S-ureidoglycolate. S-ureidoglycolate can be metabolized into oxalurate by two different reactions. The first reactions involves a NAD driven ureidoglycolate dehydrogenase resulting in the release of a hydrogen ion , an NADH and a oxalurate. On the other hand S-ureidoglycolate can react with NADP resulting in the release of an NADPH, a hydroge ion and an oxalurate. It is hypothesized that oxalurate can interact with a phosphate and release a a carbamoyl phosphate and an oxamate. The carbamoyl phosphate can be further degraded by reacting with an ADP, and a hydrogen ion through a carbamate kinase resulting in the release of an ammonium , ATP and carbon dioxide

## Proteins
Uncharacterized protein; Glutamate 5-kinase; Oxidoreductase

## Genes in the diagram
pyrC, HMPREF0016_02899, HMPREF0016_03156, proB

## Compounds and other labels in the diagram
(S)-(+)-allantoin; (S)-Ureidoglycolic acid; Adenosine diphosphate; Adenosine triphosphate; Allantoic acid; Ammonium; Carbamoyl phosphate; Carbon dioxide; Electron; Glutathione; Hydrogen Ion; NAD; NADH; NAD  H+; NADP; NADPH; Oxalureate; Oxamate; Phosphate; Protein; S-ureidoglycine; ubiquinone; Water

Pathway: Allantoin Degradation (Anaerobic) (SMP0479570)